Breast cancer - Castor canadensis (American beaver)
KEGG pathway ccan05224
Organism: Castor canadensis (American beaver) (Eukaryotes > Animals > Mammals > Rodents)
The steps and any description are KEGG's general ones. This genome's genes are matched to them by orthology.
Class: Human Diseases > Cancer: specific types

Breast cancer is the leading cause of cancer death among women worldwide. The vast majority of breast cancers are carcinomas that originate from cells lining the milk-forming ducts of the mammary gland. The molecular subtypes of breast cancer, which are based on the presence or absence of hormone receptors (estrogen and progesterone subtypes) and human epidermal growth factor receptor-2 (HER2), include: hormone receptor positive and HER2 negative (luminal A subtype), hormone receptor positive and HER2 positive (luminal B subtype), hormone receptor negative and HER2 positive (HER2 positive), and hormone receptor negative and HER2 negative (basal-like or triple-negative breast cancers (TNBCs)). Hormone receptor positive breast cancers are largely driven by the estrogen/ER pathway. In HER2 positive breast tumours, HER2 activates the PI3K/AKT and the RAS/RAF/MAPK pathways, and stimulate cell growth, survival and differentiation. In patients suffering from TNBC, the deregulation of various signalling pathways (Notch and Wnt/beta-catenin), EGFR protein have been confirmed. In the case of breast cancer only 8% of all cancers are hereditary, a phenomenon linked to genetic changes in BRCA1 or BRCA2. Somatic mutations in only three genes (TP53, PIK3CA and GATA3) occurred at >10% incidence across all breast cancers.

## Interactions and regulation (reference wiring, genes placed by orthology)
- Key: -> activation, -| inhibition, => induced expression, =| repressed expression, --- binding, -+- dissociation, ..> indirect effect, -/- lost interaction, ... state change.
- Estradiol-17beta --- the complex of Ncoa1/Ncoa3 + Fos/Jun/Sp1
- Progesterone --- Pgr
- Estradiol-17beta --- Ncoa1/Ncoa3
- Progesterone --- the complex of Pgr + Ncoa1/Ncoa3
- Fgf1 group (Fgf1, Fgf16, Fgf9, Fgf7, Fgf10, Fgf8, Fgf22, Fgf17, Fgf4, Fgf3, Fgf18, Fgf20, Fgf6, Fgf5, Fgf21, Fgf23) -> Fgfr1
- Fgfr1 -> Shc1 group (Shc1, Shc2, Shc3, Shc4); Pik3cd group (Pik3cd, Pik3ca, Pik3r3, Pik3r1, 109682554 [PIK3R1_2_3])
- Shc1 group -> Grb2
- Grb2 -> Sos1/Sos2
- Sos1/Sos2 -> Hras/Kras/Nras
- Hras/Kras/Nras -> Araf group (Araf, Braf, Raf1, 109682021 [BRAF])
- Araf group -> Map2k1/Map2k2 (phosphorylation)
- Map2k1/Map2k2 -> Mapk3/Mapk1 (phosphorylation)
- Pik3cd group -> Phosphatidylinositol-3,4,5-trisphosphate
- Phosphatidylinositol-3,4,5-trisphosphate -> Akt3/Akt2/Akt1
- Akt3/Akt2/Akt1 -> Mtor (indirect effect)
- Mtor -> Rps6kb1/Rps6kb2
- Erbb2 -> Shc1 group; Pik3cd group
- Pten/109689441 [PTEN] -| Phosphatidylinositol-3,4,5-trisphosphate (dephosphorylation)
- Pgr => Wnt1/Wnt4; Tnfsf11
- Igf1/109677734 [IGF1] -> Igf1r
- Igf1r -> Shc1 group; Pik3cd group
- Egf -> Egfr
- Egfr -> Shc1 group; Pik3cd group
- Tp53 -/- Cdkn1a; Gadd45b/Gadd45g/Gadd45a; Bax; Bak1; Ddb2; Polk
- the complex of Cdk4/Cdk6/109684667 [CDK6] + Ccnd1 phosphorylates Rb1
- Rb1 -+- E2f1 group (E2f1, E2f2, E2f3, 109693815 [transcription factor E2F2])
- Jag1/Jag2 -> Notch1 group (Notch1, Notch2, Notch3, Notch4)
- Notch1 group => Erbb2; Hes1/Hes5; Hey1/Heyl/Hey2; Flt4
- Hes1/Hes5 => Ccnd1; Cdkn1a; Myc; Nfkb2; Erbb2
- Hey1/Heyl/Hey2 => Ccnd1; Cdkn1a; Myc; Nfkb2; Erbb2
- Kit -> Shc1 group; Pik3cd group
- Dll4 -> Notch1 group
- Wnt2b group (Wnt2b, Wnt2, Wnt3a, Wnt3, Wnt4, Wnt5a, Wnt5b, Wnt6, Wnt7a, Wnt7b, Wnt8b, Wnt8a, Wnt9a, Wnt9b, Wnt10a, Wnt10b, Wnt11, Wnt16, Wnt1) -> the complex of Lrp6/Lrp5 + Fzd1 group (Fzd1, Fzd7, Fzd2, Fzd3, Fzd4, Fzd5, Fzd8, Fzd6, Fzd10, Fzd9)
- Fzd1 group -> Dvl2/Dvl1/Dvl3
- Dvl2/Dvl1/Dvl3 -| Gsk3b
- Gsk3b -| Ctnnb1 (phosphorylation)
- Gsk3b --- Axin1/Axin2
- Axin1/Axin2 --- Apc2/Apc
- Ctnnb1 --- Csnk1a1/109702106 [CSNK1A]/109702984 [CSNK1A]
- Ctnnb1 -> Tcf7 group (Tcf7, Tcf7l1, Tcf7l2, Lef1)
- Tcf7 group => Myc; Ccnd1
- Frat1/Frat2 --- Dvl2/Dvl1/Dvl3

## Genes
- Wnt2b (109681721): protein Wnt-2b [K00182]
- Wnt2 (109684416): protein Wnt-2 [K00182]
- Wnt3a (109677070): protein Wnt-3a [K00312]
- Wnt3 (109684805): proto-oncogene Wnt-3 [K00312]
- Wnt4 (109694918): protein Wnt-4 [K00408]
- Wnt5a (109683366): protein Wnt-5a isoform X1 [K00444]
- Wnt5b (109683371): protein Wnt-5b [K00444]
- Wnt6 (109693790): protein Wnt-6 [K00445]
- Wnt7a (109679085): protein Wnt-7a-like [K00572]
- Wnt7b (109699751): protein Wnt-7b isoform X1 [K00572]
- Wnt8b (109698141): protein Wnt-8b [K00714]
- Wnt8a (109700179): protein Wnt-8a [K00714]
- Pik3cd (109681900): phosphatidylinositol 4,5-bisphosphate 3-kinase catalytic subunit delta isoform isoform X1 [K00922; EC 2.7.1.153]
- Pik3ca (109689664): phosphatidylinositol 4,5-bisphosphate 3-kinase catalytic subunit alpha isoform isoform X1 [K00922; EC 2.7.1.153]
- Wnt9a (109700763): protein Wnt-9a [K01064]
- Wnt9b (109702078): protein Wnt-9b [K01064]
- Pten (109689440): phosphatidylinositol 3,4,5-trisphosphate 3-phosphatase and dual-specificity protein phosphatase PTEN [K01110; EC 3.1.3.16, 3.1.3.48, 3.1.3.67]
- 109689441: uncharacterized protein LOC109689441 [K01110; EC 3.1.3.16, 3.1.3.48, 3.1.3.67]
- Wnt10a (109693094): protein Wnt-10a [K01357]
- Wnt10b (109694821): protein Wnt-10b [K01357]
- Wnt11 (109698403): protein Wnt-11 isoform X1 [K01384]
- Wnt16 (109685536): protein Wnt-16 [K01558]
- Apc2 (109691007): LOW QUALITY PROTEIN: adenomatous polyposis coli protein 2 [K02085]
- Apc (109699342): adenomatous polyposis coli protein isoform X1 [K02085]
- Cdk4 (109686224): cyclin-dependent kinase 4 [K02089; EC 2.7.11.22]
- 109684667: CTD kinase subunit alpha-like [K02091; EC 2.7.11.22]
- Cdk6 (109684671): cyclin-dependent kinase 6-like [K02091; EC 2.7.11.22]
- Ctnnb1 (109689873): catenin beta-1 [K02105]
- Axin1 (109694685): axin-1 isoform X1 [K02157]
- Bax (109682703): apoptosis regulator BAX [K02159]
- Fzd2 (109686522): frizzled-2 [K02235]
- Fzd3 (109695813): frizzled-3 [K02329]
- Dvl2 (109674455): segment polarity protein dishevelled homolog DVL-2 isoform X1 [K02353]
- Dvl1 (109681149): segment polarity protein dishevelled homolog DVL-1 isoform X1 [K02353]
- Dvl3 (109694105): segment polarity protein dishevelled homolog DVL-3 isoform X1 [K02353]
- Fzd4 (109695029): frizzled-4 [K02354]
- Fzd5 (109692648): frizzled-5 [K02375]
- Fzd8 (109700329): frizzled-8 [K02375]
- Fzd6 (109694264): frizzled-6 [K02376]
- Fzd1 (109677487): frizzled-1 [K02432]
- Fzd7 (109683768): frizzled-7 [K02432]
- Notch1 (109698981): Notch 1 [K02599]
- Tcf7 (109689465): transcription factor 7 isoform X1 [K02620]
- Pik3r3 (109682432): phosphatidylinositol 3-kinase regulatory subunit gamma [K02649]
- 109682554: phosphatidylinositol 3-kinase regulatory subunit beta [K02649]
- Pik3r1 (109694666): phosphatidylinositol 3-kinase regulatory subunit alpha isoform X1 [K02649]
- Hras (109698042): GTPase HRas isoform X1 [K02833]
- Fzd10 (109695912): frizzled-10 [K02842]
- Fzd9 (109702389): LOW QUALITY PROTEIN: frizzled-9 [K02842]
- Lrp6 (109684698): LOW QUALITY PROTEIN: low-density lipoprotein receptor-related protein 6 [K03068]
- Lrp5 (109689899): LOW QUALITY PROTEIN: low-density lipoprotein receptor-related protein 5-like [K03068]
- Frat1 (109695300): proto-oncogene FRAT1 [K03069]
- Gsk3b (109685333): glycogen synthase kinase-3 beta [K03083; EC 2.7.11.26]
- Frat2 (109695293): GSK-3-binding protein FRAT2 [K03096]
- Sos1 (109685242): son of sevenless homolog 1 [K03099]
- Sos2 (109686538): son of sevenless [K03099]
- Wnt1 (109694825): proto-oncogene Wnt-1 [K03209]
- Polk (109699936): LOW QUALITY PROTEIN: DNA polymerase kappa-like [K03511; EC 2.7.7.7]
- Egf (109700925): LOW QUALITY PROTEIN: pro-epidermal growth factor [K04357]
- Fgf16 (109675784): fibroblast growth factor 16 [K04358]
- Fgf9 (109675851): fibroblast growth factor 9 [K04358]
- Fgf7 (109676636): fibroblast growth factor 7 [K04358]
- Fgf10 (109680643): fibroblast growth factor 10 [K04358]
- Fgf8 (109691333): fibroblast growth factor 8 isoform X1 [K04358]
- Fgf22 (109693681): fibroblast growth factor 22 [K04358]
- Fgf17 (109695172): fibroblast growth factor 17 isoform X1 [K04358]
- Fgf4 (109696354): fibroblast growth factor 4 [K04358]
- Fgf3 (109696355): fibroblast growth factor 3 [K04358]
- Fgf18 (109696982): fibroblast growth factor 18 [K04358]
- Fgf20 (109698751): fibroblast growth factor 20 [K04358]
- Fgf6 (109702196): fibroblast growth factor 6 [K04358]
- Fgf5 (109702471): fibroblast growth factor 5 [K04358]
- Egfr (109693753): epidermal growth factor receptor isoform X1 [K04361; EC 2.7.10.1]
- Fgfr1 (109688936): fibroblast growth factor receptor 1 isoform X1 [K04362; EC 2.7.10.1]
- Grb2 (109681589): growth factor receptor-bound protein 2 isoform X1 [K04364]
- 109682021: serine\/threonine-protein kinase B-raf isoform X1 [K04365; EC 2.7.11.1]
- Braf (109698982): LOW QUALITY PROTEIN: serine\/threonine-protein kinase B-raf-like [K04365; EC 2.7.11.1]
- Raf1 (109694940): RAF proto-oncogene serine/threonine-protein kinase isoform X1 [K04366; EC 2.7.11.1]
- Map2k1 (109687824): dual specificity mitogen-activated protein kinase kinase 1 isoform X1 [K04368; EC 2.7.12.2]
- Map2k2 (109687808): dual specificity mitogen-activated protein kinase kinase 2 isoform X1 [K04369; EC 2.7.12.2]
- Mapk3 (109683259): mitogen-activated protein kinase 3 [K04371; EC 2.7.11.24]
- Mapk1 (109684381): mitogen-activated protein kinase 1 isoform X1 [K04371; EC 2.7.11.24]
- Myc (109699943): myc proto-oncogene protein [K04377]
- Fos (109694000): proto-oncogene c-Fos [K04379]
- Axin2 (109681311): axin-2 [K04385]
- Gadd45b (109691045): growth arrest and DNA damage-inducible protein GADD45 beta [K04402]
- Gadd45g (109696612): growth arrest and DNA damage-inducible protein GADD45 gamma isoform X1 [K04402]
- Gadd45a (109698312): growth arrest and DNA damage-inducible protein GADD45 alpha [K04402]
- Jun (109700777): transcription factor AP-1 [K04448]
- Tp53 (109674834): cellular tumor antigen p53 isoform X1 [K04451]
- Akt3 (109686235): RAC-gamma serine/threonine-protein kinase [K04456; EC 2.7.11.1]
- Akt2 (109688536): RAC-beta serine/threonine-protein kinase isoform X1 [K04456; EC 2.7.11.1]
- Akt1 (109691810): RAC-alpha serine/threonine-protein kinase isoform X1 [K04456; EC 2.7.11.1]
- Nfkb2 (109691303): nuclear factor NF-kappa-B p100 subunit isoform X1 [K04469]
- Tcf7l1 (109686184): transcription factor 7-like 1 isoform X1 [K04490]
- Tcf7l2 (109688561): transcription factor 7-like 2 isoform X1 [K04491]
- Lef1 (109688935): lymphoid enhancer-binding factor 1 [K04492]
- Ccnd1 (109696351): G1/S-specific cyclin-D1 [K04503]
- Sp1 (109684073): transcription factor Sp1 [K04684]
- Rps6kb1 (109685124): ribosomal protein S6 kinase beta-1 isoform X1 [K04688; EC 2.7.11.1]
- Rps6kb2 (109688624): ribosomal protein S6 kinase beta-2 [K04688; EC 2.7.11.1]
- Erbb2 (109693877): receptor tyrosine-protein kinase erbB-2 [K05083; EC 2.7.10.1]
- Igf1r (109687530): insulin-like growth factor 1 receptor [K05087; EC 2.7.10.1]
- Kit (109698965): mast/stem cell growth factor receptor Kit isoform X1 [K05091; EC 2.7.10.1]
- Flt4 (109700252): LOW QUALITY PROTEIN: vascular endothelial growth factor receptor 3 [K05097; EC 2.7.10.1]
- 109677734: insulin-like growth factor 1 [K05459]
- Igf1 (109697466): insulin-like growth factor I [K05459]
- Tnfsf11 (109700348): tumor necrosis factor ligand superfamily member 11 [K05473]
- Dll4 (109694309): delta [K06051]
- Jag1 (109675046): protein jagged-1 isoform X1 [K06052]
- Hes1 (109697826): transcription factor HES-1 [K06054]
- Hes5 (109691455): hairy and enhancer of split 5 [K06055]
- Shc1 (109688030): LOW QUALITY PROTEIN: SHC-transforming protein 1 [K06279]
- Rb1 (109691094): retinoblastoma-associated protein isoform X1 [K06618]
- E2f3 (109697329): transcription factor E2F3 isoform X1 [K06620]
- Cdkn1a (109696503): cyclin-dependent kinase inhibitor 1 [K06625]
- Mtor (109689656): serine/threonine-protein kinase mTOR [K07203; EC 2.7.11.1]
- Kras (109687060): GTPase KRas [K07827]
- Nras (109696062): GTPase NRas [K07828]
- Pgr (109688289): progesterone receptor [K08556]
- 109674121: LOW QUALITY PROTEIN: breast cancer type 2 susceptibility protein-like [K08775]
- Brca2 (109694719): breast cancer type 2 susceptibility protein-like [K08775]
- Araf (109696670): serine/threonine-protein kinase A-Raf [K08845; EC 2.7.11.1]
- Csnk1a1 (109690568): casein kinase I isoform X1 [K08957; EC 2.7.11.1]
- 109702106: LOW QUALITY PROTEIN: casein kinase I-like [K08957; EC 2.7.11.1]
- 109702984: casein kinase I-like isoform X1 [K08957; EC 2.7.11.1]
- Hey1 (109694381): hairy and enhancer of split related with YRPW motif [K09091]
- Heyl (109697322): hairy and enhancer of split related with YRPW motif [K09091]
- Hey2 (109698272): hairy and enhancer of split related with YRPW motif [K09091]
- Ncoa1 (109685685): nuclear receptor coactivator 1 isoform X1 [K09101; EC 2.3.1.48]
- 109693815: transcription factor E2F2 [K09389]
- E2f2 (109693824): transcription factor E2F2 [K09389]
- Ddb2 (109696190): DNA damage-binding protein 2 isoform X1 [K10140]
- Brca1 (109687320): breast cancer type 1 susceptibility protein [K10605; EC 2.3.2.27]
- Ncoa3 (109697081): nuclear receptor coactivator 3 isoform X1 [K11256; EC 2.3.1.48]
- Bak1 (109686692): bcl-2 homologous antagonist/killer [K14021]
- Shc2 (109686083): LOW QUALITY PROTEIN: SHC-transforming protein 2 [K17447]
- Shc3 (109675955): SHC-transforming protein 3 [K17448]
- Shc4 (109684252): SHC-transforming protein 4 [K17449]
- E2f1 (109690765): LOW QUALITY PROTEIN: transcription factor E2F1 [K17454]
- Fgf1 (109684968): fibroblast growth factor 1 [K18496]
- Fgf1 (109684969): fibroblast growth factor 1-like [K18496]
- Notch2 (109702727): Notch 2 [K20994]
- Notch3 (109681384): LOW QUALITY PROTEIN: neurogenic locus notch homolog protein 3 [K20995]
- Notch4 (109690405): Notch 4 [K20996]
- Jag2 (109683554): jagged-2 [K21635]
- Fgf23 (109702197): fibroblast growth factor 23 [K22428]
- Fgf21 (109682677): fibroblast growth factor 21 [K22429]
